A KEGG organism pathway
Organism: Caproicibacterium amylolyticum (Prokaryotes > Bacteria > Clostridia > Caproicibacterium)
Genes are placed on KEGG's reference pathway by orthology. The organism may not use every step.

## Reaction sequence 1 (genes listed for only part of it)
Step 1: beta-D-Glucose 6-phosphate => D-Glucono-1,5-lactone 6-phosphate. Reaction R02736 or R10907. No gene is listed for this step.
Step 2: D-Glucono-1,5-lactone 6-phosphate => 6-Phospho-D-gluconate. Reaction R02035. No gene is listed for this step.
Step 3: 6-Phospho-D-gluconate => D-Ribulose 5-phosphate. Reaction R01528 or R10221. No gene is listed for this step.
Step 4: D-Ribulose 5-phosphate <=> D-Xylulose 5-phosphate (R01529, EC 5.1.3.1). Catalysed by ribulose-phosphate 3-epimerase: rpe (H6X83_14290).
Step 5: From the product of step 3: D-Ribulose 5-phosphate <=> D-Ribose 5-phosphate. D-Ribose 5-phosphate <=> D-Ribulose 5-phosphate (R01056, EC 5.3.1.6). Catalysed by ribose 5-phosphate isomerase B: rpiB (H6X83_09065).
Step 6: D-Ribose 5-phosphate + D-Xylulose 5-phosphate <=> Sedoheptulose 7-phosphate + D-Glyceraldehyde 3-phosphate. Sedoheptulose 7-phosphate + D-Glyceraldehyde 3-phosphate <=> D-Ribose 5-phosphate + D-Xylulose 5-phosphate (R01641, EC 2.2.1.1). Catalysed by transketolase: H6X83_06165, H6X83_06170.
Step 7: Sedoheptulose 7-phosphate + D-Glyceraldehyde 3-phosphate <=> D-Erythrose 4-phosphate + D-Fructose 6-phosphate. Reaction R08575. No gene is listed for this step.
Step 8: D-Erythrose 4-phosphate + D-Xylulose 5-phosphate <=> D-Fructose 6-phosphate + D-Glyceraldehyde 3-phosphate. D-Fructose 6-phosphate + D-Glyceraldehyde 3-phosphate <=> D-Erythrose 4-phosphate + D-Xylulose 5-phosphate (R01067, EC 2.2.1.1). Catalysed by transketolase: H6X83_06165, H6X83_06170.
Step 9: D-Fructose 6-phosphate <=> alpha-D-Glucose 6-phosphate. alpha-D-Glucose 6-phosphate <=> D-Fructose 6-phosphate (R13199, EC 5.3.1.9). Catalysed by glucose-6-phosphate isomerase: H6X83_06345.
Step 10: alpha-D-Glucose 6-phosphate <=> beta-D-Glucose 6-phosphate (R02739, EC 5.3.1.9). Catalysed by glucose-6-phosphate isomerase: H6X83_06345.

## Reaction sequence 2 (genes listed for only part of it)
Step 1: D-Ribulose 5-phosphate + Formaldehyde <=> D-arabino-Hex-3-ulose 6-phosphate. Reaction R05338. No gene is listed for this step.
Step 2: D-arabino-Hex-3-ulose 6-phosphate <=> D-Fructose 6-phosphate. Reaction R05339. No gene is listed for this step.
Step 3: D-Fructose 6-phosphate => D-Fructose 1,6-bisphosphate. ATP + D-Fructose 6-phosphate <=> ADP + D-Fructose 1,6-bisphosphate (R00756, EC 2.7.1.11). Catalysed by 6-phosphofructokinase 1: pfkA (H6X83_03670); ATP-dependent phosphofructokinase / diphosphate-dependent phosphofructokinase: H6X83_05610.
Step 4: D-Fructose 1,6-bisphosphate <=> D-Glyceraldehyde 3-phosphate. D-Fructose 1,6-bisphosphate <=> Glycerone phosphate + D-Glyceraldehyde 3-phosphate (R01068, EC 4.1.2.13). Catalysed by fructose-bisphosphate aldolase, class II: fba (H6X83_00450).

## Further reactions
* 2-Dehydro-3-deoxy-6-phospho-D-gluconate <=> D-Glyceraldehyde 3-phosphate + Pyruvate (R05605, EC 4.1.2.14). Catalysed by 2-dehydro-3-deoxyphosphogluconate aldolase / (4S)-4-hydroxy-2-oxoglutarate aldolase: H6X83_02205, H6X83_05310.
* D-Ribose 5-phosphate <=> 5-Phospho-alpha-D-ribose 1-diphosphate. ATP + D-Ribose 5-phosphate <=> AMP + 5-Phospho-alpha-D-ribose 1-diphosphate (R01049, EC 2.7.6.1). Catalysed by ribose-phosphate pyrophosphokinase: H6X83_00090.
* 2-Dehydro-3-deoxy-D-gluconate => 2-Dehydro-3-deoxy-6-phospho-D-gluconate. ATP + 2-Dehydro-3-deoxy-D-gluconate <=> ADP + 2-Dehydro-3-deoxy-6-phospho-D-gluconate (R01541, EC 2.7.1.45). Catalysed by 2-dehydro-3-deoxygluconokinase: H6X83_10075.
* D-Xylulose 5-phosphate => D-Glyceraldehyde 3-phosphate. D-Xylulose 5-phosphate + Orthophosphate <=> Acetyl phosphate + D-Glyceraldehyde 3-phosphate + H2O (R01621, EC 4.1.2.9). Catalysed by xylulose-5-phosphate/fructose-6-phosphate phosphoketolase: H6X83_10730.
* D-Fructose 6-phosphate <=> D-Fructose 1,6-bisphosphate. Diphosphate + D-Fructose 6-phosphate <=> Orthophosphate + D-Fructose 1,6-bisphosphate (R00764, EC 2.7.1.90). Catalysed by ATP-dependent phosphofructokinase / diphosphate-dependent phosphofructokinase: H6X83_05610.
* D-Fructose 1,6-bisphosphate => D-Fructose 6-phosphate. D-Fructose 1,6-bisphosphate + H2O <=> D-Fructose 6-phosphate + Orthophosphate (R00762, EC 3.1.3.11). Catalysed by fructose-1,6-bisphosphatase III: H6X83_09265.
* alpha-D-Glucose 6-phosphate <=> beta-D-Fructose 6-phosphate (R02740, EC 5.3.1.9). Catalysed by glucose-6-phosphate isomerase: H6X83_06345.
* D-Ribose <=> D-Ribose 5-phosphate. ATP + D-Ribose <=> ADP + D-Ribose 5-phosphate (R01051, EC 2.7.1.15). Catalysed by ribokinase: rbsK (H6X83_12930).
* alpha-D-Ribose 1-phosphate <=> D-Ribose 5-phosphate (R01057, EC 5.4.2.2, 5.4.2.7). Catalysed by phosphoglucomutase: H6X83_11045, H6X83_14190; phosphopentomutase: H6X83_10670.
* 2-Deoxy-D-ribose 1-phosphate <=> 2-Deoxy-D-ribose 5-phosphate (R02749, EC 5.4.2.7). Catalysed by phosphopentomutase: H6X83_10670.
* 2-Deoxy-D-ribose 5-phosphate <=> D-Glyceraldehyde 3-phosphate. 2-Deoxy-D-ribose 5-phosphate <=> D-Glyceraldehyde 3-phosphate + Acetaldehyde (R01066, EC 4.1.2.4). Catalysed by deoxyribose-phosphate aldolase: deoC (H6X83_10640).
* Deoxyribose <=> 2-Deoxy-D-ribose 5-phosphate. 2-Deoxy-D-ribose 5-phosphate + ADP <=> Deoxyribose + ATP (R02750, EC 2.7.1.15). Catalysed by ribokinase: rbsK.

Name of this pathway: Pentose phosphate pathway - Caproicibacterium amylolyticum
KEGG pathway caml00030
Class: Metabolism > Carbohydrate metabolism

The pentose phosphate pathway is a process of glucose turnover that produces NADPH as reducing equivalents and pentoses as essential parts of nucleotides. There are two different phases in the pathway. One is irreversible oxidative phase in which glucose-6P is converted to ribulose-5P by oxidative decarboxylation, and NADPH is generated. The other is reversible non-oxidative phase in which phosphorylated sugars are interconverted to generate xylulose-5P, ribulose-5P, and ribose-5P. Phosphoribosyl pyrophosphate (PRPP) formed from ribose-5P is an activated compound used in the biosynthesis of histidine and purine/pyrimidine nucleotides. This pathway map also shows the Entner-Doudoroff pathway where 6-P-gluconate is dehydrated and then cleaved into pyruvate and glyceraldehyde-3P.

## Modules complete in this genome
* Glucuronate degradation, glucuronate => pyruvate + glyceraldehyde-3P (M00061)
* PRPP biosynthesis, ribose-5P => PRPP (M00005)
* Galacturonate degradation, bacteria, galacturonate => pyruvate + glyceraldehyde-3P (M00631)
